A KEGG organism pathway
Organism: Okeanomitos corallinicola (Prokaryotes > Bacteria > Cyanobacteriota > Okeanomitos)
Genes are placed on KEGG's reference pathway by orthology. The organism may not use every step.
Only part of this genome's gene assignments is listed here.

[Reaction sequence 1 (genes listed for only part of it)]
1) Acetyl-CoA => Pyruvate. 2 Reduced ferredoxin + Acetyl-CoA + CO2 + 2 H+ <=> 2 Oxidized ferredoxin + Pyruvate + CoA (R01196, EC 1.2.7.1). Catalysed by pyruvate-ferredoxin/flavodoxin oxidoreductase: nifJ (WJM97_18505). Alternatively: Pyruvate + CoA + Oxidized flavodoxin <=> Acetyl-CoA + CO2 + Reduced flavodoxin (R10866, EC 1.2.8.1). Catalysed by pyruvate-ferredoxin/flavodoxin oxidoreductase: nifJ.
2) Pyruvate => Phosphoenolpyruvate. ATP + Pyruvate + H2O <=> AMP + Phosphoenolpyruvate + Orthophosphate (R00199, EC 2.7.9.2). Catalysed by pyruvate, water dikinase: ppsA (WJM97_05465), WJM97_13940.
3) Phosphoenolpyruvate => Oxaloacetate. Orthophosphate + Oxaloacetate <=> H2O + Phosphoenolpyruvate + CO2 (R00345, EC 4.1.1.31). Catalysed by phosphoenolpyruvate carboxylase: ppc (WJM97_02020).
4) Oxaloacetate => (S)-Malate. (S)-Malate + NAD+ <=> Oxaloacetate + NADH + H+ (R00342, EC 1.1.1.37). Catalysed by malate dehydrogenase: mdh (WJM97_01180).
5) (S)-Malate <=> Fumarate. Reaction R01082.
6) Fumarate <=> Succinate. Quinone + Succinate <=> Hydroquinone + Fumarate (R02164, EC 1.3.5.1). Catalysed by succinate dehydrogenase flavoprotein subunit: WJM97_21230; succinate dehydrogenase iron-sulfur subunit: WJM97_01405.
7) Succinate => Succinyl-CoA. Reaction R00405.
8) Succinyl-CoA => 2-Oxoglutarate. Reaction R01197.
9) 2-Oxoglutarate => Isocitrate. Isocitrate + NADP+ <=> 2-Oxoglutarate + CO2 + NADPH + H+ (R00267, EC 1.1.1.42). Catalysed by isocitrate dehydrogenase: WJM97_15105.
10) Isocitrate => cis-Aconitate. Isocitrate <=> cis-Aconitate + H2O (R01900, EC 4.2.1.3). Catalysed by aconitate hydratase 2 / 2-methylisocitrate dehydratase: acnB (WJM97_06440).
11) cis-Aconitate => Citrate. Citrate <=> cis-Aconitate + H2O (R01325, EC 4.2.1.3). Catalysed by aconitate hydratase 2 / 2-methylisocitrate dehydratase: acnB.
12) Citrate => (3S)-Citryl-CoA. Reaction R01322.
13) (3S)-Citryl-CoA => Oxaloacetate + Acetyl-CoA. Reaction R00354.

[Further reactions]
  Acetyl-CoA => Malonyl-CoA. ATP + Acetyl-CoA + HCO3- <=> ADP + Orthophosphate + Malonyl-CoA (R00742, EC 6.4.1.2). Catalysed by acetyl-CoA carboxylase, biotin carboxylase subunit: accC (WJM97_01435); acetyl-CoA carboxylase carboxyl transferase subunit beta: accD (WJM97_12165); acetyl-CoA carboxylase biotin carboxyl carrier protein: accB (WJM97_05755).
  10-Formyltetrahydrofolate => 5,10-Methenyltetrahydrofolate. 5,10-Methenyltetrahydrofolate + H2O <=> 10-Formyltetrahydrofolate + H+ (R01655, EC 3.5.4.9). Catalysed by methylenetetrahydrofolate dehydrogenase (NADP+) / methenyltetrahydrofolate cyclohydrolase: folD (WJM97_08450).
  5,10-Methenyltetrahydrofolate => 5,10-Methylenetetrahydrofolate. 5,10-Methylenetetrahydrofolate + NADP+ <=> 5,10-Methenyltetrahydrofolate + NADPH (R01220, EC 1.5.1.5). Catalysed by methylenetetrahydrofolate dehydrogenase (NADP+) / methenyltetrahydrofolate cyclohydrolase: folD.
  Acetate => Acetyl-CoA. ATP + Acetate + CoA <=> AMP + Diphosphate + Acetyl-CoA (R00235, EC 6.2.1.1). Catalysed by acetyl-CoA synthetase: acs (WJM97_18045).

Name of this pathway: Carbon fixation pathways in prokaryotes - Okeanomitos corallinicola
KEGG pathway ocf00720
Class: Metabolism > Energy metabolism
